MapMan bin: Lipid metabolism > fatty acid metabolism > plastidial fatty acid synthase (ptFAS) system > ketoacyl-ACP synthase (ptKAS) activities
Species: Marchantia polymorpha
Database: MapMan bin assignment (MapMan store resource 538)
Identifier: 5.1.4.2
Parent bin: Lipid metabolism > fatty acid metabolism > plastidial fatty acid synthase (ptFAS) system
Child terms with annotated genes: Lipid metabolism > fatty acid metabolism > plastidial fatty acid synthase (ptFAS) system > ketoacyl-ACP synthase (ptKAS) activities > ketoacyl-ACP synthase I (1); Lipid metabolism > fatty acid metabolism > plastidial fatty acid synthase (ptFAS) system > ketoacyl-ACP synthase (ptKAS) activities > ketoacyl-ACP synthase II (1); Lipid metabolism > fatty acid metabolism > plastidial fatty acid synthase (ptFAS) system > ketoacyl-ACP synthase (ptKAS) activities > ketoacyl-ACP synthase III (1)

Lipid metabolism > fatty acid metabolism > plastidial fatty acid synthase (ptFAS) system > ketoacyl-ACP synthase (ptKAS) activities > ketoacyl-ACP synthase I (1):
- mapoly0002s0312

Lipid metabolism > fatty acid metabolism > plastidial fatty acid synthase (ptFAS) system > ketoacyl-ACP synthase (ptKAS) activities > ketoacyl-ACP synthase II (1):
- mapoly0035s0037

Lipid metabolism > fatty acid metabolism > plastidial fatty acid synthase (ptFAS) system > ketoacyl-ACP synthase (ptKAS) activities > ketoacyl-ACP synthase III (1):
mapoly0040s0081
